superpathway of pyrimidine deoxyribonucleoside salvage

Organism: Nelumbo nucifera
Source: SacredlotusCyc enzyme list, placed on PMN pathways by enzyme name (computationally predicted pathway/genome database)

Identifier: PWY-7200
Pathway class: Pyrimidine Nucleotide Salvage
Sub-pathways: pyrimidine deoxyribonucleosides salvage; pyrimidine deoxyribonucleotide phosphorylation
Evidence in the reference record: computational

Summary (from the reference record of this pathway):
General Background Deoxyribonucleotides are synthesised de novo at the diphosphate level through reduction of the 2’-hydroxyl group of the corresponding ribonucleotides (see pyrimidine deoxyribonucleotides de novo biosynthesis I). This reduction is mediated by the key enzyme ribonucleoside-diphosphate reductase. The de novo synthesis of ribonucleotides is very expensive, and organisms have adapted to salvage potential precursors from their environment. Since nucleotides can not be imported into the cell due to the negative charge of the phosphate groups, salvage is limited to free bases and nucleosides. Salvage is very important for many types of organisms and cells. It has been shown that in quiescent or terminally differentiated mammalian cells, resting in the G0 phase, ribonucleotide reductase is not produced due to a block during transcription and the cells rely on salvage for deoxyribonucleotides for DNA repair [PMID 3044582, 1696835]. Similarly, the salvage pathway is the sole provider of deoxyribonucleotides to be used in DNA repair or mitochondrial DNA replication in G1 cells. Studies with the plant Arabidopsis thaliana showed that uracil salvage is necessary for early development [PMID 19563437] and that uridine salvage plays a crucial role in photoassimilate allocation and partioning [PMID 21828290]. The deoxyribonucleosides enter through the cell membrane by facilitated diffusion via a low affinity, high capacity, non-concentrative nucleoside carrier protein with a wide specificity, possessed by almost all animal cells [PMID 3048401]. The next step in the salvage pathway is the phosphorylation of the nucleosides to monophosphates. Once phosphorylation occurs, the nucleotides are trapped intracellularly due to their negative charge. About This Pathway Deoxyribonucleoside kinases salvage deoxyribonucleosides by phosphorylating them at the 5' position. The key enzymes in the salvage of pyrimidine deoxyribonucleosides are thymidine kinase (EC 2.7.1.21), (which also phosphorylates deoxyuridine) and deoxycytidine kinase (EC 2.7.1.74). This salvage pathway is well characterized in bacteria [PMID 402352], mammals [PMID 7494863], and plants [PMID 22897443]. Mammalian cells contain both of these kinases. In humans deoxycytidine kinase is encoded by the DCK gene, while two isozymes, encoded by TK1 and TK2, catalyze thymidine kinase activity [PMID 6281270, 8380161]. Arabidopsis thaliana posseses two thymidine kinase genes (TK1a and TK1b), and a broad substrate range deoxynucleoside kinase encoded by a single DNK gene that can phosphorylate both 2'-deoxyuridine and 2'-deoxycytidine [PMID 22897443]. Most eubacteria also employ this salvage pathway. However, some organisms, including Escherichia coli and Salmonella enterica enterica serovar Typhi, lack the enzyme that phosphorylates deoxycytidine. The yeast Saccharomyces cerevisiae does not have any deoxyribonucleoside kinases, and thus does not possess this pathway. In addition to these two kinases, the pathway also shows how 2'-deoxycytidine can be salvaged for the synthesis of deoxythymidine nucleotides. This is enabled by deamination to 2'-deoxyuridine, followed by phosphorylation by thymidine kinase to form dUMP. The latter can be converted directly to dTMP by the action of thymidylate synthase (EC 2.1.1.45). Once formed, the monophosphates are phosphorylated further to form the triphosphates that are required for DNA synthesis. dTMP is phosphorylated to the diphosphate form by a specific dTMP kinase (EC 2.7.4.9), while dCMP is phosphorylated in eukaryotes by the bifunctional UMP/CMP kinase (EC 2.7.4.14) and in prokaryotes by a dedicated (d)CMP kinase (EC 2.7.4.25). Both diphosphates, dUDP and dCDP, are phosphorylated to the triphosphate forms by the broad-substrate range nucleoside-diphosphate kinase (EC 2.7.4.6).

Reactions in order:
[pyrimidine deoxyribonucleosides salvage]
1. H+ + H2O + 2'-deoxycytidine => 2'-deoxyuridine + ammonium (EC 3.5.4.5; CYTIDEAM-RXN)
   enzyme: deoxycytidine deaminase, encoded by LOC104586599, LOC104600750, LOC104605816, LOC104607207
2. 2'-deoxyuridine + ATP => H+ + dUMP + ADP (EC 2.7.1.145, 2.7.1.21; DURIDKI-RXN)
   no enzyme is linked to this step in the database
3. a 5,10-methylenetetrahydrofolate + dUMP => dTMP + a 7,8-dihydrofolate (EC 2.1.1.45; THYMIDYLATESYN-RXN)
   enzyme: thymidylate synthase, encoded by LOC104595633
4. thymidine + ATP => H+ + dTMP + ADP (EC 2.7.1.145, 2.7.1.21; THYKI-RXN)
   enzyme: thymidine kinase, encoded by LOC104594199, LOC104606582
5. 2'-deoxycytidine + a nucleoside triphosphate => dCMP + a nucleoside diphosphate + H+ (EC 2.7.1.74; DEOXYCYTIDINE-KINASE-RXN)
   enzyme: 2'-deoxycytidine kinase, encoded by LOC104596850
   follows step 1
[pyrimidine deoxyribonucleotide phosphorylation]
6. ATP + dCMP => ADP + dCDP (EC 2.7.4.25, 2.7.4.14, 2.7.4.13; RXN-7913)
   enzyme: dCMP kinase, encoded by LOC104609882, LOC104603923, LOC104606422
7. ATP + dCDP => ADP + dCTP (EC 2.7.4.6; DCDPKIN-RXN)
   no enzyme is linked to this step in the database
8. ATP + dTMP => ADP + dTDP (EC 2.7.4.12, 2.7.4.13, 2.7.4.9; DTMPKI-RXN)
   enzyme: dTMP kinase, encoded by LOC104592950, LOC104593915, LOC104593916
9. ATP + dTDP => ADP + dTTP (EC 2.7.4.6; DTDPKIN-RXN)
   no enzyme is linked to this step in the database

Genes (14): LOC104586599, LOC104600750, LOC104605816, LOC104607207, LOC104595633, LOC104594199, LOC104606582, LOC104596850, LOC104609882, LOC104603923, LOC104606422, LOC104592950, LOC104593915, LOC104593916
